Clusters of the STRING functional association network
Organism: Streptomyces coelicolor A3(2)

Mostly uncharacterized, incl. DNA restriction-modification system, and Regulation of cell division: SCO0072, SCO2735, SCO3814, SCO4354, SCO6418, SCO6841, SCO6842, SCO6843, SCO6844, SCO6845, SCO6869, SCO6921, SCO6922, SCO7581, SCO7582, SCO7634, SCO7763, SCP1.26c, SCP1.63, SCP1.290c, SCP1.328
Mixed, incl. Regulation of cell division, and Restriction endonuclease type II-like: SCO0072, SCO2735, SCO3814, SCO4354, SCO6418, SCO6869, SCO6921, SCO6922, SCO7581, SCO7582, SCO7634, SCO7763, SCP1.26c, SCP1.63, SCP1.290c, SCP1.328
Mixed, incl. Regulation of cell division, and Domain of unknown function DUF6531: SCO0072, SCO2735, SCO3814, SCO6869, SCO6921, SCO6922, SCO7581, SCO7582, SCP1.26c, SCP1.63, SCP1.290c
Mixed, incl. Regulation of cell division, and Transcription factor WhiB: SCO3814, SCO6869, SCO6921, SCO6922, SCP1.63, SCP1.290c
Mixed, incl. Helicase-associated, and DDE transposase retroviral integrase sub-family: SCO0001, SCO0002, SCO0003, SCO0004, SCO0005, SCO0006, SCO0034, SCO7841, SCO7842, SCO7843, SCO7845, SCO7846
Helicase-associated, and Integrase, catalytic core: SCO0002, SCO0003, SCO0004, SCO0005, SCO0006, SCO0034
Mixed, incl. Alanine, aspartate and glutamate metabolism, and Glutathione metabolism: SCO1018, SCO1610, SCO1611, SCO1612, SCO1613, SCO1614, SCO1615, SCO1977, SCO2018, SCO2025, SCO2026, SCO2179, SCO2198, SCO2210, SCO2234, SCO2241, SCO2583, SCO2584, SCO2585, SCO2586, SCO2587, SCO2635, SCO2643, SCO2914, SCO2999, SCO3085, SCO3203, SCO3337, SCO3416, SCO3622, SCO4683, SCO5057, SCO5518, SCO5519, SCO5520, SCO5521, SCO5583, SCO5584, SCO5585, SCO5945, SCO5977, SCO6407, SCO6444, SCO6960, SCO6961, SCO6962, SCO6963, SCO6964, SCO6965, SCO7049, SCO7331, SCO7507
Mixed, incl. DDE transposase retroviral integrase sub-family, and Helicase associated domain: SCO7841, SCO7842, SCO7843, SCO7845, SCO7846
Peptidase S1A, chymotrypsin family, and Short repeats of unknown function: SCO0545, SCO3053, SCO6108, SCO6109, SCO6198, SCO6199, SCO6590, SCO6591, SCO6592, SCO6593, SCO6594, SCO7461, SCP1.201
Mixed, incl. Alanine, aspartate and glutamate metabolism, and Glutathione metabolism: SCO1018, SCO1977, SCO2018, SCO2025, SCO2026, SCO2179, SCO2198, SCO2210, SCO2234, SCO2241, SCO2583, SCO2584, SCO2585, SCO2586, SCO2587, SCO2635, SCO2643, SCO2999, SCO3085, SCO3203, SCO3337, SCO3416, SCO3622, SCO4683, SCO5518, SCO5519, SCO5520, SCO5521, SCO5583, SCO5584, SCO5585, SCO5945, SCO6407, SCO6444, SCO7049, SCO7331, SCO7507
Mixed, incl. Glucosidase activity, and Integrin alpha beta-propellor: SCO6590, SCO6591, SCO6592, SCO6593, SCO6594
Peptidase S1A, chymotrypsin family: SCO3053, SCO6108, SCO6109, SCO7461, SCP1.201
Mixed, incl. Taurine and hypotaurine metabolism, and Glutamate biosynthetic process: SCO1018, SCO1977, SCO2018, SCO2025, SCO2026, SCO2179, SCO2198, SCO2210, SCO2234, SCO2241, SCO2635, SCO2643, SCO2999, SCO3085, SCO3416, SCO3622, SCO4683, SCO5583, SCO5584, SCO5585, SCO5945, SCO6407, SCO6444, SCO7049, SCO7331, SCO7507
Mixed, incl. Tetracyclin repressor-like, C-terminal domain 16, and malonyl-CoA metabolic process: SCO0855, SCO0856, SCO0857, SCO2279, SCO2280, SCO2282, SCP1.199c
Mixed, incl. Exodeoxyribonuclease V complex: SCO6916, SCO6917, SCO6918, SCO6919, SCO6920
Oxidoreductase activity, acting on the CH-NH2 group of donors, NAD or NADP as acceptor, and Glutamine synthetase, N-terminal domain: SCO1977, SCO2025, SCO2026, SCO2198, SCO2210, SCO2234, SCO2241, SCO2999, SCO4683, SCO5583, SCO5584, SCO5585
Mixed, incl. ESAT-6-like superfamily, and Type VII secretion system peptidase S8A, mycosin: SCO5717, SCO5719, SCO5720, SCO5721, SCO5722, SCO5723, SCO5724, SCO5725, SCO5728, SCO5729, SCO5730, SCO5731, SCO5732, SCO5733, SCO5734, SCO5735
Mixed, incl. ESAT-6-like superfamily, and Type VII secretion system protein EccE: SCO5717, SCO5719, SCO5720, SCO5721, SCO5722, SCO5723, SCO5724, SCO5725, SCO5734, SCO5735
Mixed, incl. Type VII secretion system protein EccE, and Evasion of host immune response: SCO5719, SCO5720, SCO5721, SCO5734, SCO5735
Glutamine synthetase, N-terminal conserved site, and Glutamate synthase activity: SCO2025, SCO2026, SCO2198, SCO2210, SCO4683
Mixed, incl. Type VII secretion system peptidase S8A, mycosin: SCO5729, SCO5730, SCO5731, SCO5732, SCO5733
Mostly uncharacterized, incl. Lipopolysaccharide metabolic process, and ABC-2 family transporter protein: SCO0055, SCO0056, SCO0057, SCO0058, SCO0059, SCO0060, SCO0444, SCO0784, SCO0853, SCO0854, SCO1122, SCO1123, SCO1302, SCO1303, SCO1304, SCO1548, SCO1549, SCO1550, SCO1607, SCO1608, SCO2493, SCO2721, SCO2722, SCO2723, SCO2724, SCO2725, SCO2787, SCO2788, SCO3305, SCO3560, SCO4545, SCO4584, SCO4585, SCO4586, SCO4690, SCO4691, SCO5256, SCO5257, SCO5389, SCO5390, SCO5981, SCO7429, SCO7430, SCO7754, SCP1.257
Mixed, incl. Lipopolysaccharide metabolic process, and ABC-2 family transporter protein: SCO0444, SCO0853, SCO0854, SCO1122, SCO1123, SCO2493, SCO2721, SCO2722, SCO2723, SCO2724, SCO2725, SCO3305, SCO3560, SCO4545, SCO4584, SCO4585, SCO4586, SCO4690, SCO4691, SCO5256, SCO5257, SCO5389, SCO5390, SCO7429, SCO7430, SCO7754, SCP1.257
Mixed, incl. ABC-2 family transporter protein, and CocE/Serine esterase: SCO0444, SCO0853, SCO0854, SCO1122, SCO1123, SCO2721, SCO2722, SCO2723, SCO2724, SCO4584, SCO4585, SCO4586, SCO5256, SCO5257
Mixed, incl. ABC-2 family transporter protein, and CocE/Serine esterase: SCO2721, SCO2722, SCO2723, SCO2724, SCO4584, SCO4585, SCO4586
Mixed, incl. TerD domain, and LysR, substrate-binding: SCO0444, SCO0853, SCO0854, SCO1122, SCO1123
Mixed, incl. Lipopolysaccharide metabolic process, and Lamin tail domain: SCO2493, SCO2725, SCO3305, SCO3560, SCO4545, SCO4690, SCO4691, SCO5389, SCO5390, SCO7754, SCP1.257
Lipopolysaccharide metabolic process, and Lamin tail domain: SCO2493, SCO2725, SCO4690, SCO4691, SCO7754, SCP1.257
Mostly uncharacterized, incl. Lipid translocation, and Regulation of translational initiation: SCO0055, SCO0056, SCO0057, SCO0058, SCO0059, SCO0060, SCO0784, SCO1302, SCO1303, SCO1304, SCO1548, SCO1549, SCO1550, SCO1607, SCO1608, SCO2787, SCO2788, SCO5981
Mostly uncharacterized, incl. Lipid translocation, and Regulation of translational initiation: SCO0784, SCO1302, SCO1303, SCO1304, SCO1548, SCO1549, SCO1550, SCO1607, SCO1608, SCO2787, SCO2788, SCO5981
Mixed, incl. Lipid translocation, and Type VII secretion system peptidase S8A, mycosin: SCO0784, SCO1607, SCO1608, SCO2787, SCO2788, SCO5981
Mixed, incl. tRNA wobble uridine modification, and ANTAR domain: SCO0055, SCO0056, SCO0057, SCO0058, SCO0059, SCO0060
Mostly uncharacterized, incl. Transglutaminase-like, and Methyltransferase domain: SCO1086, SCO1087, SCO1088, SCO1089, SCO1090, SCO2311, SCO2312, SCO2313, SCO2314, SCO2315, SCO6014, SCO6509, SCO6510, SCO6511, SCO6512, SCO7630
Mostly uncharacterized, incl. Transglutaminase-like, and Cationic antimicrobial peptide (CAMP) resistance: SCO1086, SCO1087, SCO1088, SCO1089, SCO1090, SCO2311, SCO2312, SCO2313, SCO2314, SCO2315, SCO6014
Mixed, incl. Transglutaminase-like, and Aromatic amino acid beta-eliminating lyase/threonine aldolase: SCO1086, SCO1087, SCO1088, SCO1089, SCO1090
Mixed, incl. Cationic antimicrobial peptide (CAMP) resistance, and Methyltransferase domain: SCO2311, SCO2312, SCO2313, SCO2314, SCO2315
Mixed, incl. Methyltransferase domain, and YegS/DAGK, C-terminal domain: SCO6509, SCO6510, SCO6511, SCO6512, SCO7630
Mixed, incl. Response to tellurium ion, and Mitochondrial biogenesis AIM24: SCO0562, SCO0641, SCO1020, SCO1903, SCO1964, SCO1965, SCO2022, SCO2023, SCO2347, SCO2348, SCO2349, SCO2350, SCO2351, SCO2352, SCO2353, SCO2354, SCO2355, SCO2356, SCO2357, SCO2361, SCO2363, SCO2364, SCO2365, SCO2366, SCO2367, SCO2368, SCO2641, SCO3727, SCO3763, SCO3767, SCO3939, SCO4277, SCO5192, SCO5193, SCO5194, SCO5195, SCO5196, SCO5197, SCO5405, SCO5406, SCO5407, SCO5408, SCO5409, SCO5410, SCO5412, SCO5413, SCO5414, SCO5806, SCO5807, SCO5808, SCO6313, SCO6318, SCO6671, SCO7481
Mixed, incl. Response to tellurium ion, and Mitochondrial biogenesis AIM24: SCO0562, SCO0641, SCO1020, SCO1903, SCO1964, SCO1965, SCO2022, SCO2023, SCO2361, SCO2363, SCO2364, SCO2365, SCO2366, SCO2367, SCO2368, SCO2641, SCO3727, SCO3763, SCO3767, SCO3939, SCO4277, SCO5192, SCO5193, SCO5194, SCO5195, SCO5196, SCO5197, SCO5405, SCO5406, SCO5407, SCO5408, SCO5409, SCO5410, SCO5412, SCO5413, SCO5414, SCO5806, SCO5807, SCO5808, SCO6313, SCO6318, SCO6671, SCO7481
Response to tellurium ion, and Protein of unknown function DUF475: SCO0562, SCO0641, SCO1020, SCO1903, SCO1964, SCO1965, SCO2022, SCO2023, SCO2361, SCO2363, SCO2364, SCO2365, SCO2366, SCO2367, SCO2368, SCO2641, SCO3727, SCO3763, SCO3767, SCO3939, SCO4277, SCO5192, SCO5193, SCO5194, SCO5195, SCO5196, SCO5197, SCO5806, SCO5807, SCO5808, SCO6313, SCO6318, SCO6671, SCO7481
